Organism: Triticum urartu
Source: PlantRegMap
Method: promoter scan with the factor's binding motif, no further support

Genes with the motif in their promoter (415):
EPlTURG00000000042, EPlTURG00000000054, EPlTURG00000000058, EPlTURG00000000112, EPlTURG00000000165, EPlTURG00000000166, EPlTURG00000000178, EPlTURG00000000206, EPlTURG00000000218, EPlTURG00000000223, EPlTURG00000000269, EPlTURG00000000326, EPlTURG00000000358, EPlTURG00000000392, EPlTURG00000000398, EPlTURG00000000520, EPlTURG00000000553, EPlTURG00000000702, EPlTURG00000000723, EPlTURG00000000882, EPlTURG00000000914, EPlTURG00000001021, EPlTURG00000001053, EPlTURG00000001110, EPlTURG00000001172,
EPlTURG00000001229, EPlTURG00000001273, EPlTURG00000001286, EPlTURG00000001315, EPlTURG00000001412, EPlTURG00000001435, EPlTURG00000001495, EPlTURG00000001499, EPlTURG00000001583, EPlTURG00000001617, EPlTURG00000001717, EPlTURG00000001755, EPlTURG00000001777, EPlTURG00000001817, EPlTURG00000001823, EPlTURG00000001953, EPlTURG00000002025, EPlTURG00000002153, EPlTURG00000002157, EPlTURG00000002169, EPlTURG00000002231, EPlTURG00000002328, EPlTURG00000002418, EPlTURG00000002439, EPlTURG00000002465,
EPlTURG00000002522, EPlTURG00000002526, EPlTURG00000010054, EPlTURG00000010057, TRIUR3_00061, TRIUR3_00329, TRIUR3_00379, TRIUR3_00417, TRIUR3_00572, TRIUR3_00723, TRIUR3_00831, TRIUR3_00835, TRIUR3_00942, TRIUR3_00971, TRIUR3_01247, TRIUR3_01406, TRIUR3_01442, TRIUR3_01449, TRIUR3_01501, TRIUR3_01516, TRIUR3_01664, TRIUR3_01665, TRIUR3_01715, TRIUR3_01747, TRIUR3_01975,
TRIUR3_02339, TRIUR3_02346, TRIUR3_02441, TRIUR3_02450, TRIUR3_02544, TRIUR3_02546, TRIUR3_02564, TRIUR3_02663, TRIUR3_02870, TRIUR3_02919, TRIUR3_02934, TRIUR3_02962, TRIUR3_03238, TRIUR3_03524, TRIUR3_03624, TRIUR3_03712, TRIUR3_03764, TRIUR3_03843, TRIUR3_03846, TRIUR3_03889, TRIUR3_04374, TRIUR3_04377, TRIUR3_04400, TRIUR3_04412, TRIUR3_04573,
TRIUR3_04756, TRIUR3_05015, TRIUR3_05279, TRIUR3_05315, TRIUR3_05439, TRIUR3_05446, TRIUR3_05547, TRIUR3_05654, TRIUR3_05857, TRIUR3_05870, TRIUR3_05920, TRIUR3_05934, TRIUR3_06168, TRIUR3_06178, TRIUR3_06216, TRIUR3_06377, TRIUR3_06463, TRIUR3_06567, TRIUR3_06671, TRIUR3_06780, TRIUR3_06870, TRIUR3_07133, TRIUR3_07184, TRIUR3_07219, TRIUR3_07312,
TRIUR3_07346, TRIUR3_07424, TRIUR3_07488, TRIUR3_07610, TRIUR3_07720, TRIUR3_07725, TRIUR3_07766, TRIUR3_07858, TRIUR3_08004, TRIUR3_08045, TRIUR3_08131, TRIUR3_08169, TRIUR3_08175, TRIUR3_08260, TRIUR3_08470, TRIUR3_08686, TRIUR3_09027, TRIUR3_09086, TRIUR3_09087, TRIUR3_09339, TRIUR3_09534, TRIUR3_09550, TRIUR3_09612, TRIUR3_09768, TRIUR3_09807,
TRIUR3_09853, TRIUR3_09860, TRIUR3_09907, TRIUR3_09941, TRIUR3_09999, TRIUR3_10025, TRIUR3_10178, TRIUR3_10351, TRIUR3_10469, TRIUR3_10605, TRIUR3_10729, TRIUR3_10747, TRIUR3_10765, TRIUR3_10916, TRIUR3_10920, TRIUR3_10933, TRIUR3_11007, TRIUR3_11074, TRIUR3_11198, TRIUR3_11199, TRIUR3_11211, TRIUR3_11214, TRIUR3_11450, TRIUR3_11461, TRIUR3_11472,
TRIUR3_11677, TRIUR3_11741, TRIUR3_11891, TRIUR3_12109, TRIUR3_12301, TRIUR3_12656, TRIUR3_12696, TRIUR3_12756, TRIUR3_12818, TRIUR3_12880, TRIUR3_13031, TRIUR3_13220, TRIUR3_13265, TRIUR3_13446, TRIUR3_13459, TRIUR3_13474, TRIUR3_13730, TRIUR3_13966, TRIUR3_13971, TRIUR3_14014, TRIUR3_14039, TRIUR3_14083, TRIUR3_14144, TRIUR3_14252, TRIUR3_14340,
TRIUR3_14441, TRIUR3_14580, TRIUR3_14810, TRIUR3_14914, TRIUR3_15028, TRIUR3_15033, TRIUR3_15111, TRIUR3_15172, TRIUR3_15362, TRIUR3_15494, TRIUR3_15627, TRIUR3_15629, TRIUR3_15683, TRIUR3_15702, TRIUR3_15803, TRIUR3_15806, TRIUR3_16132, TRIUR3_16261, TRIUR3_16269, TRIUR3_16276, TRIUR3_16289, TRIUR3_16388, TRIUR3_16622, TRIUR3_16704, TRIUR3_16785,
TRIUR3_16802, TRIUR3_17070, TRIUR3_17079, TRIUR3_17282, TRIUR3_17287, TRIUR3_17357, TRIUR3_17382, TRIUR3_17441, TRIUR3_17594, TRIUR3_17736, TRIUR3_17756, TRIUR3_17859, TRIUR3_17903, TRIUR3_17915, TRIUR3_18108, TRIUR3_18197, TRIUR3_18225, TRIUR3_18237, TRIUR3_18374, TRIUR3_18855, TRIUR3_19113, TRIUR3_19290, TRIUR3_19353, TRIUR3_19376, TRIUR3_19415,
TRIUR3_19455, TRIUR3_19465, TRIUR3_19523, TRIUR3_19547, TRIUR3_19586, TRIUR3_19638, TRIUR3_19736, TRIUR3_19857, TRIUR3_19949, TRIUR3_20161, TRIUR3_20174, TRIUR3_20176, TRIUR3_20356, TRIUR3_20502, TRIUR3_20618, TRIUR3_20708, TRIUR3_20738, TRIUR3_20756, TRIUR3_20763, TRIUR3_20950, TRIUR3_21282, TRIUR3_21306, TRIUR3_21550, TRIUR3_21563, TRIUR3_21670,
TRIUR3_21692, TRIUR3_21844, TRIUR3_22170, TRIUR3_22173, TRIUR3_22397, TRIUR3_22472, TRIUR3_22621, TRIUR3_22637, TRIUR3_22723, TRIUR3_22741, TRIUR3_22774, TRIUR3_22823, TRIUR3_22893, TRIUR3_23027, TRIUR3_23033, TRIUR3_23072, TRIUR3_23129, TRIUR3_23204, TRIUR3_23239, TRIUR3_23333, TRIUR3_23352, TRIUR3_23390, TRIUR3_23504, TRIUR3_23537, TRIUR3_23540,
TRIUR3_23576, TRIUR3_23787, TRIUR3_23849, TRIUR3_24342, TRIUR3_24547, TRIUR3_24647, TRIUR3_24820, TRIUR3_24824, TRIUR3_24892, TRIUR3_24987, TRIUR3_25046, TRIUR3_25141, TRIUR3_25198, TRIUR3_25357, TRIUR3_25467, TRIUR3_25595, TRIUR3_25776, TRIUR3_25830, TRIUR3_26068, TRIUR3_26189, TRIUR3_26308, TRIUR3_26382, TRIUR3_26423, TRIUR3_26499, TRIUR3_26808,
TRIUR3_26986, TRIUR3_27131, TRIUR3_27188, TRIUR3_27189, TRIUR3_27240, TRIUR3_27370, TRIUR3_27384, TRIUR3_27396, TRIUR3_27453, TRIUR3_27715, TRIUR3_28160, TRIUR3_28296, TRIUR3_28376, TRIUR3_28463, TRIUR3_28678, TRIUR3_28745, TRIUR3_28816, TRIUR3_28931, TRIUR3_29214, TRIUR3_29246, TRIUR3_29360, TRIUR3_29439, TRIUR3_29448, TRIUR3_29577, TRIUR3_29580,
TRIUR3_29620, TRIUR3_29663, TRIUR3_29915, TRIUR3_30001, TRIUR3_30027, TRIUR3_30131, TRIUR3_30241, TRIUR3_30252, TRIUR3_30378, TRIUR3_30516, TRIUR3_30584, TRIUR3_30685, TRIUR3_30724, TRIUR3_30788, TRIUR3_30802, TRIUR3_30821, TRIUR3_30888, TRIUR3_31029, TRIUR3_31087, TRIUR3_31263, TRIUR3_31314, TRIUR3_31494, TRIUR3_31513, TRIUR3_31558, TRIUR3_31578,
TRIUR3_31630, TRIUR3_31849, TRIUR3_31887, TRIUR3_31914, TRIUR3_31939, TRIUR3_32035, TRIUR3_32038, TRIUR3_32054, TRIUR3_32140, TRIUR3_32243, TRIUR3_32314, TRIUR3_32337, TRIUR3_32370, TRIUR3_32565, TRIUR3_32701, TRIUR3_32808, TRIUR3_32826, TRIUR3_32859, TRIUR3_32864, TRIUR3_32885, TRIUR3_32900, TRIUR3_33374, TRIUR3_33409, TRIUR3_33496, TRIUR3_33573,
TRIUR3_33577, TRIUR3_33582, TRIUR3_33733, TRIUR3_33875, TRIUR3_34271, TRIUR3_34360, TRIUR3_34380, TRIUR3_34402, TRIUR3_34518, TRIUR3_34590, TRIUR3_34702, TRIUR3_34780, TRIUR3_35185, TRIUR3_35415, TRIUR3_35424

Regulon: TRIUR3_30093 targets
